Gut microbiome atlas model msp_1146: Terpenoid backbone biosynthesis
Organism: unclassified Clostridiales 1 (metagenomic species pangenome msp_1146)
16 reactions.
The model file names no subsystems; reactions are grouped by the subsystem or pathway that their identifiers have in BiGG, VMH, KEGG or MetaCyc, so a group may be only a fragment of its pathway.

1. (R)-Mevalonate:NAD+ oxidoreductase (CoA-acetylating), EC 1.1.1.88
   2 NAD + CoA + Mevalonic acid ⇌ 2 NADH + 2 H+ + HMG-CoA  (cytosol)

2. ATP:(R)-5-phosphomevalonate phosphotransferase, EC 2.7.4.2
   ATP + 5-phosphomevalonate ⇌ ADP + 5-diphosphomevalonate  (cytosol)

3. ATP:(R)-5-diphosphomevalonate carboxy-lyase (dehydrating), EC 4.1.1.33
   ATP + 5-diphosphomevalonate → ADP + Phosphate + CO2 + Isopentenyldiphosphate  (cytosol)

4. Isopentenyl-diphosphate delta3-delta2-isomerase, EC 5.3.3.2
   Isopentenyldiphosphate ⇌ DMAPP  (cytosol)

5. Dimethylallyl-diphosphate:isopentenyl-diphosphate, EC 2.5.1.1, 2.5.1.10, 2.5.1.29
   Isopentenyldiphosphate + DMAPP → PPi + Geranyldiphosphate  (cytosol)

6. Geranyl-diphosphate:isopentenyl-diphosphate geranyltrans-transferase, EC 2.5.1.1, 2.5.1.10, 2.5.1.29
   Isopentenyldiphosphate + Geranyldiphosphate → PPi + Farnesyldiphosphate  (cytosol)

7. trans,trans-Farnesyl-diphosphate:isopentenyl-diphosphate, EC 2.5.1.29
   Isopentenyldiphosphate + Farnesyldiphosphate → PPi + Geranylgeranyl diphosphate  (cytosol)

8. Hexaprenyl-pyrophosphate-synthase, EC 2.5.1.83
   3 Isopentenyldiphosphate + Farnesyldiphosphate → 3 PPi + all-trans-Hexaprenyl diphosphate  (cytosol)

9. di-trans,poly-cis-Decaprenyl-diphosphate:isopentenyl-diphosphate, EC 2.5.1.31
   7 Isopentenyldiphosphate + trans,trans,cis-Geranylgeranyl diphosphate → 7 PPi + Bactoprenyl diphosphate  (cytosol)

10. CTP: 2-C-Methyl-D-erythritol 4-phosphate cytidylyltransferase, EC 2.7.7.60
   CTP + 2-C-methyl-D-erythritol4-phosphate ⇌ PPi + 4--cytidine5-diphospho-2-C-methyl-D-erythritol  (cytosol)

11. ATP: 4-(Cytidine 5'-diphospho)-2-C-methyl-D-erythritol, EC 2.7.1.148
   ATP + 4--cytidine5-diphospho-2-C-methyl-D-erythritol ⇌ ADP + 2-phospho-4--cytidine5-diphospho-2-C-methyl-D-erythritol  (cytosol)

12. 2-Phospho-4-(cytidine 5'-diphospho)-2-C-methyl-D-erythritol, EC 4.6.1.12
   CMP + 2-C-methyl-D-erythritol2-4-cyclodiphosphate → 2-phospho-4--cytidine5-diphospho-2-C-methyl-D-erythritol  (cytosol)

13. 1-Deoxy-D-xylulose-5-phosphate isomeroreductase, EC 1.1.1.267
   NADP + 2-C-methyl-D-erythritol4-phosphate ⇌ NADPH + H+ + 1-deoxy-D-xylulose5-phosphate  (cytosol)

14. (E)-4-hydroxy-3-methylbut-2-en-1-yl-diphosphate:oxidized ferredoxinoxidoreductase (hydrating), EC 1.17.7.1
   2-C-methyl-D-erythritol2-4-cyclodiphosphate + 2 Reducedferredoxin ⇌ H2O + 1-Hydroxy-2-methyl-2-butenyl 4-diphosphate + 2 Oxidizedferredoxin  (cytosol)

15. isopentenyl-diphosphate:NAD(P)+ oxidoreductase, EC 1.17.1.2
   NADPH + H+ + 1-Hydroxy-2-methyl-2-butenyl 4-diphosphate → H2O + NADP + Isopentenyldiphosphate  (cytosol)

16. 1-hydroxy-2-methyl-2-(E)-butenyl 4-diphosphate reductase (dmpp), EC 1.17.1.2
   NADH + H+ + 1-Hydroxy-2-methyl-2-butenyl 4-diphosphate → H2O + NAD + DMAPP  (cytosol)